Solyc06g048870.1 targets
Solanum lycopersicum, PlantRegMap

Method: promoter scan with the factor's binding motif, no further support

Genes with the motif in their promoter (262):
ABCC7, ABCG16, ALC, CCS, ERF-J1, LecRK, RPL37, SCOA, Solyc00g005490.1, Solyc00g006830.2, Solyc00g007060.2, Solyc00g010540.1, Solyc00g015760.1, Solyc00g017750.1, Solyc00g024670.1, Solyc00g025520.1, Solyc00g056180.1, Solyc00g074830.1, Solyc00g085370.1, Solyc00g088210.1, Solyc00g097760.1, Solyc00g123040.1, Solyc00g210860.1, Solyc00g324530.1, Solyc01g005110.2,
Solyc01g008780.2, Solyc01g009630.2, Solyc01g012610.1, Solyc01g012670.1, Solyc01g012680.1, Solyc01g012740.1, Solyc01g013780.1, Solyc01g013810.1, Solyc01g013840.1, Solyc01g013950.1, Solyc01g014030.1, Solyc01g014420.1, Solyc01g014440.1, Solyc01g016570.1, Solyc01g017930.1, Solyc01g018050.1, Solyc01g034050.1, Solyc01g034140.1, Solyc01g049800.1, Solyc01g049900.2, Solyc01g056950.1, Solyc01g058040.1, Solyc01g058490.1, Solyc01g065780.1, Solyc01g065790.1,
Solyc01g066020.1, Solyc01g066400.1, Solyc01g066610.2, Solyc01g068560.2, Solyc01g088840.1, Solyc01g090680.2, Solyc01g091110.2, Solyc01g094860.2, Solyc01g095400.2, Solyc01g095820.2, Solyc01g096980.1, Solyc01g096990.2, Solyc01g097890.2, Solyc01g103610.2, Solyc01g103640.2, Solyc01g103890.2, Solyc01g105180.2, Solyc01g105370.2, Solyc01g108150.2, Solyc01g108960.1, Solyc01g111490.1, Solyc01g111920.2, Solyc02g021080.1, Solyc02g032370.1, Solyc02g032620.1,
Solyc02g036270.2, Solyc02g050180.2, Solyc02g062230.1, Solyc02g070290.2, Solyc02g071410.2, Solyc02g071470.2, Solyc02g076890.1, Solyc02g077960.1, Solyc02g079030.2, Solyc02g086380.1, Solyc02g087980.2, Solyc02g087990.2, Solyc02g088480.2, Solyc02g089660.1, Solyc02g090610.1, Solyc02g091260.1, Solyc02g091960.2, Solyc02g092900.1, Solyc02g093120.2, Solyc03g005330.1, Solyc03g005670.2, Solyc03g006630.2, Solyc03g006990.1, Solyc03g007800.2, Solyc03g013410.1,
Solyc03g013560.1, Solyc03g026270.1, Solyc03g033770.1, Solyc03g046240.1, Solyc03g051730.1, Solyc03g058610.1, Solyc03g058810.1, Solyc03g058820.1, Solyc03g065090.1, Solyc03g065130.1, Solyc03g065140.1, Solyc03g071790.1, Solyc03g071800.1, Solyc03g081270.1, Solyc03g093940.1, Solyc03g093960.1, Solyc03g095180.2, Solyc03g095550.1, Solyc03g096270.1, Solyc03g096560.1, Solyc03g113600.2, Solyc03g113940.2, Solyc03g114880.1, Solyc03g117060.2, Solyc03g120110.2,
Solyc03g120540.2, Solyc03g120600.2, Solyc03g120870.2, Solyc03g123780.2, Solyc03g124030.2, Solyc04g008290.2, Solyc04g011480.2, Solyc04g014650.2, Solyc04g025450.1, Solyc04g025620.1, Solyc04g039990.2, Solyc04g053060.2, Solyc04g072280.2, Solyc04g072790.1, Solyc04g077230.1, Solyc04g079250.2, Solyc04g079470.2, Solyc04g081540.2, Solyc04g081570.2, Solyc05g007260.2, Solyc05g007620.1, Solyc05g009700.2, Solyc05g009760.1, Solyc05g013300.1, Solyc05g018430.1,
Solyc05g021140.1, Solyc05g024500.2, Solyc05g025540.1, Solyc05g046000.2, Solyc05g048780.1, Solyc05g052500.2, Solyc05g052980.2, Solyc06g005080.2, Solyc06g005760.1, Solyc06g010230.2, Solyc06g019150.1, Solyc06g019160.1, Solyc06g033780.1, Solyc06g043210.1, Solyc06g043340.1, Solyc06g043350.1, Solyc06g048670.2, Solyc06g050720.2, Solyc06g063170.2, Solyc06g063350.1, Solyc06g068520.2, Solyc06g072650.1, Solyc06g073590.2, Solyc06g074280.2, Solyc06g074300.2,
Solyc06g076970.2, Solyc06g082660.2, Solyc07g006480.2, Solyc07g008740.1, Solyc07g018180.1, Solyc07g019500.2, Solyc07g032190.1, Solyc07g041420.1, Solyc07g041820.1, Solyc07g042650.1, Solyc07g042980.2, Solyc07g047920.1, Solyc07g052770.2, Solyc07g053070.1, Solyc07g061870.1, Solyc07g061930.1, Solyc07g063680.2, Solyc07g064420.2, Solyc07g065960.1, Solyc08g041770.2, Solyc08g062330.2, Solyc08g062440.1, Solyc08g065440.2, Solyc08g066270.1, Solyc08g067390.2,
Solyc08g080540.2, Solyc09g011180.1, Solyc09g011670.2, Solyc09g014470.1, Solyc09g015900.1, Solyc09g016930.1, Solyc09g018530.1, Solyc09g042290.1, Solyc09g042410.1, Solyc09g055580.1, Solyc09g056460.1, Solyc09g057750.1, Solyc09g059130.1, Solyc09g059700.1, Solyc09g061260.1, Solyc09g061770.1, Solyc09g065510.2, Solyc09g065720.2, Solyc09g072520.1, Solyc09g075680.1, Solyc09g082290.2, Solyc09g092310.1, Solyc10g008720.2, Solyc10g011980.2, Solyc10g012150.1,
Solyc10g044750.1, Solyc10g044870.1, Solyc10g045560.1, Solyc10g045690.1, Solyc10g052500.1, Solyc10g052600.1, Solyc10g062300.1, Solyc10g074810.1, Solyc10g084680.1, Solyc10g086380.1, Solyc11g005220.1, Solyc11g005520.1, Solyc11g005550.1, Solyc11g007770.1, Solyc11g010310.1, Solyc11g011610.1, Solyc11g011620.1, Solyc11g017190.1, Solyc11g020210.1, Solyc11g039420.1, Solyc11g042620.1, Solyc11g042810.1, Solyc11g043210.1, Solyc11g044530.1, Solyc11g045570.1,
Solyc11g061850.1, Solyc11g069210.1, Solyc12g005580.1, Solyc12g007170.1, Solyc12g035600.1, Solyc12g044370.1, Solyc12g056830.1, Solyc12g088020.1, Solyc12g088480.1, Solyc12g088880.1, Solyc12g098140.1, Solyc12g099160.1
